Cytoskeleton in muscle cells - Denitratisoma oestradiolicum
KEGG pathway doe04820
Organism: Denitratisoma oestradiolicum (Prokaryotes > Bacteria > Betaproteobacteria > Denitratisoma)
The steps and any description are KEGG's general ones. This genome's genes are matched to them by orthology.
Class: Cellular Processes > Cell motility

[Genes]
* DENOEST_3874: ATPase [K01539; EC 7.2.2.13]
* eno (DENOEST_2314): enolase [K01689; EC 4.2.1.11]
